# Nucleotide metabolism > purines > phosphotransfers > guanylate kinase

Organism: Trifolium pratense
Source: MapMan bin assignment (PLAZA 5.0)

Genes assigned to this bin (3):
- TPR.G21413
- TPR.G28919
- TPR.G3695

Identifier: 6.1.4.2
Parent bin: Nucleotide metabolism > purines > phosphotransfers
